EMBL GEMs Halomonas boliviensis LC1: Glycerophospholipid metabolism (part 2 of 2)
Organism: Halomonas boliviensis LC1
169 reactions and 23 genes.
The model file names no subsystems; reactions are grouped by the subsystem or pathway that their identifiers have in BiGG, VMH, KEGG or MetaCyc, so a group may be only a fragment of its pathway.

- 1,2-Diacyl-sn-glycerol (dioctadec-11-enoyl, n-C18:1) + ATP => ADP + H+ + 1,2-dioctadec-11-enoyl-sn-glycerol 3-phosphate in the cytosol. Diacylglycerol kinase (n-C18:1), encoded by WP_007113878.1 or WP_040481366.1.
- Sn-Glycero-3-phosphocholine + H2O => Choline + Glycerol 3-phosphate + H+ in the cytosol. Glycerophosphodiester phosphodiesterase (Glycerophosphocholine) (EC 3.1.4.46), encoded by WP_007114018.1 or WP_007114395.1 or WP_040481039.1.
- Glycerol 3-phosphate + NAD+ <=> Dihydroxyacetone phosphate + H+ + NADH in the cytosol. Glycerol-3-phosphate dehydrogenase (NAD) (EC 1.1.1.94), encoded by WP_007114023.1.
- Glycerol 3-phosphate + Menaquinone 7 => Dihydroxyacetone phosphate + Menaquinol 7 in the cytosol. Glycerol 3 phosphate dehydrogenase  menaquinone 7, encoded by WP_007114023.1.
- Sn-Glycero-3-phosphoethanolamine + H2O => Ethanolamine + Glycerol 3-phosphate + H+ in the cytosol. Glycerophosphodiester phosphodiesterase (Glycerophosphoethanolamine) (EC 3.1.4.46), encoded by WP_007114018.1 or WP_007114395.1 or WP_040481039.1.
- Glycerophosphoserine + H2O => Glycerol 3-phosphate + H+ + L-Serine in the cytosol. Glycerophosphodiester phosphodiesterase (Glycerophosphoserine) (EC 3.1.4.46), encoded by WP_007114018.1 or WP_007114395.1 or WP_040481039.1.
- Glycerophosphoglycerol + H2O => Glycerol + Glycerol 3-phosphate + H+ in the cytosol. Glycerophosphodiester phosphodiesterase (Glycerophosphoglycerol) (EC 3.1.4.46), encoded by WP_007114018.1 or WP_007114395.1 or WP_040481039.1.
- Sn-Glycero-3-phospho-1-inositol + H2O => Glycerol 3-phosphate + H+ + Myo-Inositol in the cytosol. Glycerophosphodiester phosphodiesterase (Glycerophosphoinositol) (EC 3.1.4.44), encoded by WP_007114018.1 or WP_007114395.1 or WP_040481039.1.
- H2O + Phosphatidylglycerophosphate (didodecanoyl, n-C12:0) => Phosphatidylglycerol (didodecanoyl, n-C12:0) + Phosphate in the periplasm. Phosphatidylglycerol phosphate phosphatase (periplasm, n-C14:0) (EC 3.1.3.27), encoded by WP_007113570.1 or WP_007114493.1.
- 2 Phosphatidylglycerol (didodecanoyl, n-C12:0) <=> Cardiolipin (tetradodecanoyl, n-C12:0) + Glycerol in the periplasm. Cardiolipin synthase (periplasmic, n-C12:0), encoded by WP_007112030.1 or WP_007113816.1 or WP_040481229.1.
- Cardiolipin (tetradodecanoyl, n-C12:0) + H2O => H+ + 1,2-didodecanoyl-sn-glycerol 3-phosphate + Phosphatidylglycerol (didodecanoyl, n-C12:0) in the periplasm. Cardiolipin hydrolase (periplasm, n-C12:0), no gene assigned.
- H2O + 1,2-didodecanoyl-sn-glycerol 3-phosphate => 1-dodecanoyl-sn-glycerol 3-phosphate + Dodecanoate (n-C12:0) + H+ in the periplasm. Phospholipase A2 (phosphatidate, n-C12:0) (periplasm) (EC 3.1.1.4), encoded by WP_040481016.1.
- 1-dodecanoyl-sn-glycerol 3-phosphate + H2O => Dodecanoate (n-C12:0) + Glycerol 3-phosphate + H+ in the periplasm. Lysophospholipase L1 (2-acylglycerophosphotidate, n-C12:0) (periplasm) (EC 3.1.1.5), encoded by WP_040480695.1.
- H2O + Phosphatidylglycerol (didodecanoyl, n-C12:0) => 2-Acyl-sn-glycero-3-phosphoglycerol (n-C12:0) + Dodecanoate (n-C12:0) + H+ in the periplasm. Phospholipase A1 (phosphatidylglycerol, n-C12:0) (periplasm), encoded by WP_040481016.1.
- H2O + Phosphatidylglycerol (didodecanoyl, n-C12:0) => 1-Acyl-sn-glycero-3-phosphoglycerol (n-C12:0) + Dodecanoate (n-C12:0) + H+ in the periplasm. Phospholipase A2 (phosphatidylglycerol, n-C12:0) (periplasm), encoded by WP_040481016.1.
- 1-Acyl-sn-glycero-3-phosphoglycerol (n-C12:0) + H2O => Dodecanoate (n-C12:0) + Glycerophosphoglycerol + H+ in the periplasm. Lysophospholipase L1 (2-acylglycerophosphoglycerol, n-C12:0) (periplasm), encoded by WP_040480695.1.
- 2 Phosphatidylglycerol (dihexadecanoyl, n-C16:0) <=> Cardiolipin (tetrahexadecanoyl, n-C16:0) + Glycerol in the periplasm. Cardiolipin synthase (periplasmic, n-C16:0), encoded by WP_007112030.1 or WP_007113816.1 or WP_040481229.1.
- Cardiolipin (tetrahexadecanoyl, n-C16:0) + H2O => H+ + 1,2-dihexadecanoyl-sn-glycerol 3-phosphate + Phosphatidylglycerol (dihexadecanoyl, n-C16:0) in the periplasm. Cardiolipin hydrolase (periplasm, n-C16:0), no gene assigned.
- H2O + 1,2-dihexadecanoyl-sn-glycerol 3-phosphate => 1-hexadecanoyl-sn-glycerol 3-phosphate + H+ + Hexadecanoate (n-C16:0) in the periplasm. Phospholipase A2 (phosphatidate, n-C16:0) (periplasm) (EC 3.1.1.4), encoded by WP_040481016.1.
- 1-hexadecanoyl-sn-glycerol 3-phosphate + H2O => Glycerol 3-phosphate + H+ + Hexadecanoate (n-C16:0) in the periplasm. Lysophospholipase L1 (2-acylglycerophosphotidate, n-C16:0) (periplasm) (EC 3.1.1.5), encoded by WP_040480695.1.
- H2O + Phosphatidylglycerol (dihexadecanoyl, n-C16:0) => 2-Acyl-sn-glycero-3-phosphoglycerol (n-C16:0) + H+ + Hexadecanoate (n-C16:0) in the periplasm. Phospholipase A1 (phosphatidylglycerol, n-C16:0) (periplasm), encoded by WP_040481016.1.
- H2O + Phosphatidylglycerol (dihexadecanoyl, n-C16:0) => 1-Acyl-sn-glycero-3-phosphoglycerol (n-C16:0) + H+ + Hexadecanoate (n-C16:0) in the periplasm. Phospholipase A2 (phosphatidylglycerol, n-C16:0) (periplasm), encoded by WP_040481016.1.
- 1-Acyl-sn-glycero-3-phosphoglycerol (n-C16:0) + H2O => Glycerophosphoglycerol + H+ + Hexadecanoate (n-C16:0) in the periplasm. Lysophospholipase L1 (2-acylglycerophosphoglycerol, n-C16:0) (periplasm), encoded by WP_040480695.1.
- 2 Phosphatidylglycerol (dihexadec-9-enoyl, n-C16:1) <=> Cardiolipin (tetrahexadec-9-enoyl, n-C16:1) + Glycerol in the periplasm. Cardiolipin synthase (periplasmic, n-C16:1), encoded by WP_007112030.1 or WP_007113816.1 or WP_040481229.1.
- Cardiolipin (tetrahexadec-9-enoyl, n-C16:1) + H2O => H+ + 1,2-dihexadec-9-enoyl-sn-glycerol 3-phosphate + Phosphatidylglycerol (dihexadec-9-enoyl, n-C16:1) in the periplasm. Cardiolipin hydrolase (periplasm, n-C16:1), no gene assigned.
- H2O + 1,2-dihexadec-9-enoyl-sn-glycerol 3-phosphate => 1-hexadec-9-enoyl-sn-glycerol 3-phosphate + H+ + Hexadecenoate (n-C16:1) in the periplasm. Phospholipase A2 (phosphatidate, n-C16:1) (periplasm), encoded by WP_040481016.1.
- 1-hexadec-9-enoyl-sn-glycerol 3-phosphate + H2O => Glycerol 3-phosphate + H+ + Hexadecenoate (n-C16:1) in the periplasm. Lysophospholipase L1 (2-acylglycerophosphotidate, n-C16:1) (periplasm), encoded by WP_040480695.1.
- H2O + Phosphatidylglycerol (dihexadec-9-enoyl, n-C16:1) => 2-Acyl-sn-glycero-3-phosphoglycerol (n-C16:1) + H+ + Hexadecenoate (n-C16:1) in the periplasm. Phospholipase A1 (phosphatidylglycerol, n-C16:1) (periplasm), encoded by WP_040481016.1.
- H2O + Phosphatidylglycerol (dihexadec-9-enoyl, n-C16:1) => 1-Acyl-sn-glycero-3-phosphoglycerol (n-C16:1) + H+ + Hexadecenoate (n-C16:1) in the periplasm. Phospholipase A2 (phosphatidylglycerol, n-C16:1) (periplasm), encoded by WP_040481016.1.
- 1-Acyl-sn-glycero-3-phosphoglycerol (n-C16:1) + H2O => Glycerophosphoglycerol + H+ + Hexadecenoate (n-C16:1) in the periplasm. Lysophospholipase L1 (2-acylglycerophosphoglycerol, n-C16:1) (periplasm), encoded by WP_040480695.1.
- 2 Phosphatidylglycerol (dioctadecanoyl, n-C18:0) <=> Cardiolipin (tetraoctadecanoyl, n-C18:0) + Glycerol in the periplasm. Cardiolipin synthase (periplasmic, n-C18:0), encoded by WP_007112030.1 or WP_007113816.1 or WP_040481229.1.
- Cardiolipin (tetraoctadecanoyl, n-C18:0) + H2O => H+ + 1,2-dioctadecanoyl-sn-glycerol 3-phosphate + Phosphatidylglycerol (dioctadecanoyl, n-C18:0) in the periplasm. Cardiolipin hydrolase (periplasm, n-C18:0), no gene assigned.
- H2O + 1,2-dioctadecanoyl-sn-glycerol 3-phosphate => 1-octadecanoyl-sn-glycerol 3-phosphate + H+ + Octadecanoate (n-C18:0) in the periplasm. Phospholipase A2 (phosphatidate, n-C18:0) (periplasm) (EC 3.1.1.4), encoded by WP_040481016.1.
- 1-octadecanoyl-sn-glycerol 3-phosphate + H2O => Glycerol 3-phosphate + H+ + Octadecanoate (n-C18:0) in the periplasm. Lysophospholipase L1 (2-acylglycerophosphotidate, n-C18:0) (periplasm) (EC 3.1.1.5), encoded by WP_040480695.1.
- H2O + Phosphatidylglycerol (dioctadecanoyl, n-C18:0) => 2-Acyl-sn-glycero-3-phosphoglycerol (n-C18:0) + H+ + Octadecanoate (n-C18:0) in the periplasm. Phospholipase A1 (phosphatidylglycerol, n-C18:0) (periplasm), encoded by WP_040481016.1.
- H2O + Phosphatidylglycerol (dioctadecanoyl, n-C18:0) => 1-Acyl-sn-glycero-3-phosphoglycerol (n-C18:0) + H+ + Octadecanoate (n-C18:0) in the periplasm. Phospholipase A2 (phosphatidylglycerol, n-C18:0) (periplasm), encoded by WP_040481016.1.
- 1-Acyl-sn-glycero-3-phosphoglycerol (n-C18:0) + H2O => Glycerophosphoglycerol + H+ + Octadecanoate (n-C18:0) in the periplasm. Lysophospholipase L1 (2-acylglycerophosphoglycerol, n-C18:0) (periplasm), encoded by WP_040480695.1.
- 2 Phosphatidylglycerol (dioctadec-11-enoyl, n-C18:1) <=> Cardiolipin (tetraoctadec-11-enoyl, n-C18:1) + Glycerol in the periplasm. Cardiolipin synthase (periplasmic, n-C18:1), encoded by WP_007112030.1 or WP_007113816.1 or WP_040481229.1.
- Cardiolipin (tetraoctadec-11-enoyl, n-C18:1) + H2O => H+ + 1,2-dioctadec-11-enoyl-sn-glycerol 3-phosphate + Phosphatidylglycerol (dioctadec-11-enoyl, n-C18:1) in the periplasm. Cardiolipin hydrolase (periplasm, n-C18:1), no gene assigned.
- H2O + 1,2-dioctadec-11-enoyl-sn-glycerol 3-phosphate => 1-octadec-11-enoyl-sn-glycerol 3-phosphate + H+ + Octadecenoate (n-C18:1) in the periplasm. Phospholipase A2 (phosphatidate, n-C18:1) (periplasm), encoded by WP_040481016.1.
- 1-octadec-11-enoyl-sn-glycerol 3-phosphate + H2O => Glycerol 3-phosphate + H+ + Octadecenoate (n-C18:1) in the periplasm. Lysophospholipase L1 (2-acylglycerophosphotidate, n-C18:1) (periplasm), encoded by WP_040480695.1.
- H2O + Phosphatidylglycerol (dioctadec-11-enoyl, n-C18:1) => 2-Acyl-sn-glycero-3-phosphoglycerol (n-C18:1) + H+ + Octadecenoate (n-C18:1) in the periplasm. Phospholipase A1 (phosphatidylglycerol, n-C18:1) (periplasm), encoded by WP_040481016.1.
- H2O + Phosphatidylglycerol (dioctadec-11-enoyl, n-C18:1) => 1-Acyl-sn-glycero-3-phosphoglycerol (n-C18:1) + H+ + Octadecenoate (n-C18:1) in the periplasm. Phospholipase A2 (phosphatidylglycerol, n-C18:1) (periplasm), encoded by WP_040481016.1.
- 1-Acyl-sn-glycero-3-phosphoglycerol (n-C18:1) + H2O => Glycerophosphoglycerol + H+ + Octadecenoate (n-C18:1) in the periplasm. Lysophospholipase L1 (2-acylglycerophosphoglycerol, n-C18:1) (periplasm), encoded by WP_040480695.1.
- H2O + Phosphatidylglycerophosphate (ditetradecanoyl, n-C14:0) => Phosphatidylglycerol (ditetradecanoyl, n-C14:0) + Phosphate in the periplasm. Phosphatidylglycerol phosphate phosphatase (periplasm, n-C14:0), encoded by WP_007113570.1 or WP_007114493.1.
- H2O + Phosphatidylglycerol (ditetradecanoyl, n-C14:0) => 2-Acyl-sn-glycero-3-phosphoglycerol (n-C14:0) + H+ + Tetradecanoate (n-C14:0) in the periplasm. Phospholipase A1 (phosphatidylglycerol, n-C14:0) (periplasm), encoded by WP_040481016.1.
- H2O + Phosphatidylglycerol (ditetradecanoyl, n-C14:0) => 1-Acyl-sn-glycero-3-phosphoglycerol (n-C14:0) + H+ + Tetradecanoate (n-C14:0) in the periplasm. Phospholipase A2 (phosphatidylglycerol, n-C14:0) (periplasm), encoded by WP_040481016.1.
- 1-Acyl-sn-glycero-3-phosphoglycerol (n-C14:0) + H2O => Glycerophosphoglycerol + H+ + Tetradecanoate (n-C14:0) in the periplasm. Lysophospholipase L1 (2-acylglycerophosphoglycerol, n-C14:0) (periplasm), encoded by WP_040480695.1.
- H2O + Phosphatidylglycerophosphate (ditetradec-7-enoyl, n-C14:1) => Phosphatidylglycerol (ditetradec-7-enoyl, n-C14:1) + Phosphate in the periplasm. Phosphatidylglycerol phosphate phosphatase (periplasm, n-C14:1), encoded by WP_007113570.1 or WP_007114493.1.
- H2O + Phosphatidylglycerol (ditetradec-7-enoyl, n-C14:1) => 2-Acyl-sn-glycero-3-phosphoglycerol (n-C14:1) + H+ + Tetradecenoate (n-C14:1) in the periplasm. Phospholipase A1 (phosphatidylglycerol, n-C14:1) (periplasm), encoded by WP_040481016.1.
- H2O + Phosphatidylglycerol (ditetradec-7-enoyl, n-C14:1) => 1-Acyl-sn-glycero-3-phosphoglycerol (n-C14:1) + H+ + Tetradecenoate (n-C14:1) in the periplasm. Phospholipase A2 (phosphatidylglycerol, n-C14:1) (periplasm), encoded by WP_040481016.1.
- 1-Acyl-sn-glycero-3-phosphoglycerol (n-C14:1) + H2O => Glycerophosphoglycerol + H+ + Tetradecenoate (n-C14:1) in the periplasm. Lysophospholipase L1 (2-acylglycerophosphoglycerol, n-C14:1) (periplasm), encoded by WP_040480695.1.
- H2O + Phosphatidylglycerophosphate (dihexadecanoyl, n-C16:0) => Phosphatidylglycerol (dihexadecanoyl, n-C16:0) + Phosphate in the periplasm. Phosphatidylglycerol phosphate phosphatase (periplasm, n-C16:0) (EC 3.1.3.27), encoded by WP_007113570.1 or WP_007114493.1.
- H2O + Phosphatidylglycerophosphate (dihexadec-9-enoyl, n-C16:1) => Phosphatidylglycerol (dihexadec-9-enoyl, n-C16:1) + Phosphate in the periplasm. Phosphatidylglycerol phosphate phosphatase (periplasm, n-C16:1) (EC 3.1.3.27), encoded by WP_007113570.1 or WP_007114493.1.
- H2O + Phosphatidylglycerophosphate (dioctadecanoyl, n-C18:0) => Phosphatidylglycerol (dioctadecanoyl, n-C18:0) + Phosphate in the periplasm. Phosphatidylglycerol phosphate phosphatase (periplasm, n-C18:0) (EC 3.1.3.27), encoded by WP_007113570.1 or WP_007114493.1.
- H2O + Phosphatidylglycerophosphate (dioctadec-11-enoyl, n-C18:1) => Phosphatidylglycerol (dioctadec-11-enoyl, n-C18:1) + Phosphate in the periplasm. Phosphatidylglycerol phosphate phosphatase (periplasm, n-C18:1) (EC 3.1.3.27), encoded by WP_007113570.1 or WP_007114493.1.
- H2O + Phosphatidylethanolamine (didodecanoyl, n-C12:0) => 2-Acyl-sn-glycero-3-phosphoethanolamine (n-C12:0) + Dodecanoate (n-C12:0) + H+ in the periplasm. Phospholipase A1 (phosphatidylethanolamine, n-C12:0) (periplasm), encoded by WP_040481016.1.
- H2O + Phosphatidylethanolamine (ditetradecanoyl, n-C14:0) => 2-Acyl-sn-glycero-3-phosphoethanolamine (n-C14:0) + H+ + Tetradecanoate (n-C14:0) in the periplasm. Phospholipase A1 (phosphatidylethanolamine, n-C14:0) (periplasm), encoded by WP_040481016.1.
- H2O + Phosphatidylethanolamine (ditetradec-7-enoyl, n-C14:1) => 2-Acyl-sn-glycero-3-phosphoethanolamine (n-C14:1) + H+ + Tetradecenoate (n-C14:1) in the periplasm. Phospholipase A1 (phosphatidylethanolamine, n-C14:1) (periplasm), encoded by WP_040481016.1.
- H2O + Phosphatidylethanolamine (dihexadecanoyl, n-C16:0) => 2-Acyl-sn-glycero-3-phosphoethanolamine (n-C16:0) + H+ + Hexadecanoate (n-C16:0) in the periplasm. Phospholipase A1 (phosphatidylethanolamine, n-C16:0) (periplasm) (EC 3.1.1.32), encoded by WP_040481016.1.
- H2O + Phosphatidylethanolamine (dihexadec-9enoyl, n-C16:1) => 2-Acyl-sn-glycero-3-phosphoethanolamine (n-C16:1) + H+ + Hexadecenoate (n-C16:1) in the periplasm. Phospholipase A1 (phosphatidylethanolamine, n-C16:1) (periplasm), encoded by WP_040481016.1.
- H2O + Phosphatidylethanolamine (dioctadecanoyl, n-C18:0) => 2-Acyl-sn-glycero-3-phosphoethanolamine (n-C18:0) + H+ + Octadecanoate (n-C18:0) in the periplasm. Phospholipase A1 (phosphatidylethanolamine, n-C18:0) (periplasm) (EC 3.1.1.32), encoded by WP_040481016.1.
- H2O + Phosphatidylethanolamine (dioctadec-11-enoyl, n-C18:1) => 2-Acyl-sn-glycero-3-phosphoethanolamine (n-C18:1) + H+ + Octadecenoate (n-C18:1) in the periplasm. Phospholipase A1 (phosphatidylethanolamine, n-C18:1) (periplasm), encoded by WP_040481016.1.
- H2O + 1,2-ditetradecanoyl-sn-glycerol 3-phosphate => 1-tetradecanoyl-sn-glycerol 3-phosphate + H+ + Tetradecanoate (n-C14:0) in the periplasm. Phospholipase A2 (phosphatidate, n-C14:0) (periplasm) (EC 3.1.1.4), encoded by WP_040481016.1.
- 1-tetradecanoyl-sn-glycerol 3-phosphate + H2O => Glycerol 3-phosphate + H+ + Tetradecanoate (n-C14:0) in the periplasm. Lysophospholipase L1 (2-acylglycerophosphotidate, n-C14:0) (periplasm) (EC 3.1.1.5), encoded by WP_040480695.1.
- H2O + 1,2-ditetradec-7-enoyl-sn-glycerol 3-phosphate => 1-tetradec-7-enoyl-sn-glycerol 3-phosphate + H+ + Tetradecenoate (n-C14:1) in the periplasm. Phospholipase A2 (phosphatidate, n-C14:1) (periplasm) (EC 3.1.1.4), encoded by WP_040481016.1.
- 1-tetradec-7-enoyl-sn-glycerol 3-phosphate + H2O => Glycerol 3-phosphate + H+ + Tetradecenoate (n-C14:1) in the periplasm. Lysophospholipase L1 (2-acylglycerophosphotidate, n-C14:1) (periplasm) (EC 3.1.1.5), encoded by WP_040480695.1.
- H2O + Phosphatidylethanolamine (didodecanoyl, n-C12:0) => 1-Acyl-sn-glycero-3-phosphoethanolamine (n-C12:0) + Dodecanoate (n-C12:0) + H+ in the periplasm. Phospholipase A2 (phosphatidylethanolamine, n-C12:0) (periplasm), encoded by WP_040481016.1.
- 1-Acyl-sn-glycero-3-phosphoethanolamine (n-C12:0) + H2O => Dodecanoate (n-C12:0) + Sn-Glycero-3-phosphoethanolamine + H+ in the periplasm. Lysophospholipase L1 (2-acylglycerophosphoethanolamine, n-C12:0) (periplasm), encoded by WP_040480695.1.
- H2O + Phosphatidylethanolamine (ditetradecanoyl, n-C14:0) => 1-Acyl-sn-glycero-3-phosphoethanolamine (n-C14:0) + H+ + Tetradecanoate (n-C14:0) in the periplasm. Phospholipase A2 (phosphatidylethanolamine, n-C14:0) (periplasm), encoded by WP_040481016.1.
- 1-Acyl-sn-glycero-3-phosphoethanolamine (n-C14:0) + H2O => Sn-Glycero-3-phosphoethanolamine + H+ + Tetradecanoate (n-C14:0) in the periplasm. Lysophospholipase L1 (2-acylglycerophosphoethanolamine, n-C14:0) (periplasm), encoded by WP_040480695.1.
- H2O + Phosphatidylethanolamine (ditetradec-7-enoyl, n-C14:1) => 1-Acyl-sn-glycero-3-phosphoethanolamine (n-C14:1) + H+ + Tetradecenoate (n-C14:1) in the periplasm. Phospholipase A2 (phosphatidylethanolamine, n-C14:1) (periplasm), encoded by WP_040481016.1.
- 1-Acyl-sn-glycero-3-phosphoethanolamine (n-C14:1) + H2O => Sn-Glycero-3-phosphoethanolamine + H+ + Tetradecenoate (n-C14:1) in the periplasm. Lysophospholipase L1 (2-acylglycerophosphoethanolamine, n-C14:1) (periplasm), encoded by WP_040480695.1.
- H2O + Phosphatidylethanolamine (dihexadecanoyl, n-C16:0) => 1-Acyl-sn-glycero-3-phosphoethanolamine (n-C16:0) + H+ + Hexadecanoate (n-C16:0) in the periplasm. Phospholipase A2 (phosphatidylethanolamine, n-C16:0) (periplasm), encoded by WP_040481016.1.
- 1-Acyl-sn-glycero-3-phosphoethanolamine (n-C16:0) + H2O => Sn-Glycero-3-phosphoethanolamine + H+ + Hexadecanoate (n-C16:0) in the periplasm. Lysophospholipase L1 (2-acylglycerophosphoethanolamine, n-C16:0) (periplasm), encoded by WP_040480695.1.
- H2O + Phosphatidylethanolamine (dihexadec-9enoyl, n-C16:1) => 1-Acyl-sn-glycero-3-phosphoethanolamine (n-C16:1) + H+ + Hexadecenoate (n-C16:1) in the periplasm. Phospholipase A2 (phosphatidylethanolamine, n-C16:1) (periplasm), encoded by WP_040481016.1.
- 1-Acyl-sn-glycero-3-phosphoethanolamine (n-C16:1) + H2O => Sn-Glycero-3-phosphoethanolamine + H+ + Hexadecenoate (n-C16:1) in the periplasm. Lysophospholipase L1 (2-acylglycerophosphoethanolamine, n-C16:1) (periplasm), encoded by WP_040480695.1.
- H2O + Phosphatidylethanolamine (dioctadecanoyl, n-C18:0) => 1-Acyl-sn-glycero-3-phosphoethanolamine (n-C18:0) + H+ + Octadecanoate (n-C18:0) in the periplasm. Phospholipase A2 (phosphatidylethanolamine, n-C18:0) (periplasm), encoded by WP_040481016.1.
- 1-Acyl-sn-glycero-3-phosphoethanolamine (n-C18:0) + H2O => Sn-Glycero-3-phosphoethanolamine + H+ + Octadecanoate (n-C18:0) in the periplasm. Lysophospholipase L1 (2-acylglycerophosphoethanolamine, n-C18:0) (periplasm), encoded by WP_040480695.1.
- H2O + Phosphatidylethanolamine (dioctadec-11-enoyl, n-C18:1) => 1-Acyl-sn-glycero-3-phosphoethanolamine (n-C18:1) + H+ + Octadecenoate (n-C18:1) in the periplasm. Phospholipase A2 (phosphatidylethanolamine, n-C18:1) (periplasm), encoded by WP_040481016.1.
- 1-Acyl-sn-glycero-3-phosphoethanolamine (n-C18:1) + H2O => Sn-Glycero-3-phosphoethanolamine + H+ + Octadecenoate (n-C18:1) in the periplasm. Lysophospholipase L1 (2-acylglycerophosphoethanolamine, n-C18:1) (periplasm), encoded by WP_040480695.1.